eumelanin biosynthesis

Organism: Musa acuminata
Source: BananaCyc enzyme list, placed on PMN pathways by enzyme name (computationally predicted pathway/genome database)

Identifier: PWY-6498
Synonyms: melanochrome biosynthesis; melanogenesis
Pathway class: Other Biosynthesis
Evidence in the reference record: computational

Summary (from the reference record of this pathway):
Summary from MetaCyc:

Eumelanin is a common type of melanin pigment, which is found in hair and skin. There are two types of eumelanin, black and brown, which differ by their pattern of polymer bonds. A small amount of black eumelanin in the absence of other pigments causes grey hair, while a small amount of brown eumelanin in the absence of other pigments causes yellow (blond) color hair.

Spectroscopic studies of the biosynthesis of eumelanin showed that it takes place in three chromophoric phases. The first phase corresponds to the formation of the red pigment L-dopachrome (λmax 475 nm) (see L-dopa and L-dopachrome biosynthesis). The second phase corresponds to a purple intermediate, which was designated melanochrome, with a broad absorption maximum at 540 nm, and the third phase is characterized by a general absorption due to eumelanin.

The oxidation of L-dopachrome to melanochrome occurs spontaneously in vitro but has been shown to be under enzymatic control in vivo. L-dopachrome is converted into two compounds - a spontaneous decarboxylation to 5,6-dihydroxyindole, and an enzymatic tautomerization to 5,6-dihydroxyindole-2-carboxylate [PMID 4031539]. Both of these products are then oxidized to quinones, which are polymerized to form melanochrome and eventually eumelanin.

In vertebrates, the pathway involves the activities of three related proteins, all members of the tyrosinase gene family: tyrosinase (HS01248), tyrosinase-related protein 1 (G-11989) and tyrosinase-related protein 2 (G-11991).

The enzymatic activities of tyrosinase and tyrosinase-related protein 2 (L-dopachrome tautomerase) are well established. Tyrosinase is the initial, rate-limiting enzyme of melanogenesis, catalyzing the first two steps from L-tyrosine via L-dopa to dopaquinone, which goes through a series of spontaneous reactions yielding L-dopachrome (see L-dopa and L-dopachrome biosynthesis). Subsequently, the G-11991-encoded L-dopachrome tautomerase converts L-dopachrome into 5,6-dihydroxyindole-2-carboxylate (DHICA).

The role of the third family member, G-11989, is less clear. Despite its structural similarity to Tyr and Dct, the enzymatic function of Tyrp1 is controversial and might be species-specific [PMID 11775055]. A MONOMER-15620 (DHICA oxidase) activity has been demonstrated for the murine G-11989 protein [PMID 8027058, 7813420, 7855068], but in humans HS01248 and not TYRP1 performs this function [PMID 9758418, 11171088]. As Tyr and Tyrp1 are part of the ‘melanogenic complex’ and are known to form heterodimers, it is possible that the main function of human Tyrp1 is to stabilize tyrosinase [PMID 7787879, 9822646, 18042623].

The two products of L-dopachrome oxidation, indole-5,6-quinone and indole-5,6-quinone-2-carboxylate, polymerize to form a mixture of different dimers and trimers, known under the name melanochrome. The polymerization can be induced by the presence of certain metal ions such as Ni2+ or Zn2+, but could also be catalyzed enzymatically by tyrosinase or by peroxidases. Different routes were shown to result in the formation of different compounds. For example, studies using 5,6-dihydroxyindole as substrate found that the predominant product was the 2-2'-linked dimer 2-(5,6-dihydroxy-1H-indol-2-yl)-1H-indole-5,6-diol when metal ions were added, but the 2-4'-linked dimer 2-(5,6-dihydroxy-1H-indol-4-yl)-1H-indole-5,6-diol when tyrosinase was added. When peroxidase was added to the reaction, the 2-4'-linked dimer was still formed, but a third product, the 2-7'-linked dimer 2-(5,6-dihydroxy-1H-indol-7-yl)-1H-indole-5,6-diol was also present. Similarly, when indole-5,6-quinone-2-carboxylate was used as substrate, the predominant product was the 4-4'-linked dimer 4-(2-carboxylato-5,6-dihydroxy-1H-indol-4-yl)-5,6-dihydroxy-1H-indole-2-carboxylate when metal ions were added, but the 4-7'-linked dimer 7-(2-carboxylato-5,6-dihydroxy-1H-indol-4-yl)-5,6-dihydroxy-1H-indole-2-carboxylate when tyrosinase was added.

Defects in TYR result in various forms of albinism. Mutations in TYRP1 in mice result in brown fur, but mutations in the human gene result in a form of oculocutaneous albinism (OCA3).

Steps:
1. L-dopachrome => 5,6-dihydroxyindole-2-carboxylate (EC 5.3.3.12; DOPACHROME-DELTA-ISOMERASE-RXN)
   enzyme: L-dopachrome tautomerase, encoded by MA06_G05360, MA07_G23810, MA02_G20750, MA05_G07190
2. 5,6-dihydroxyindole-2-carboxylate + dioxygen + a reduced two electron carrier => indole-5,6-quinone-2-carboxylate + 2 H2O + an oxidized electron carrier (RXN-11406)
   no enzyme is linked to this step in the database
3. H+ + L-dopachrome => 5,6-dihydroxyindole + CO2 (RXN-11403; spontaneous)
4. 5,6-dihydroxyindole + dioxygen + a reduced two electron carrier => indole-5,6-quinone + 2 H2O + an oxidized electron carrier (RXN-11404)
   no enzyme is linked to this step in the database
5. indole-5,6-quinone + indole-5,6-quinone-2-carboxylate + 5,6-dihydroxyindole-2-carboxylate + 5,6-dihydroxyindole => melanochrome (RXN-11408)
   no enzyme is linked to this step in the database
   follows step 2
6. n melanochrome => eumelanin (RXN-11444)
   no enzyme is linked to this step in the database

Genes (4): MA06_G05360, MA07_G23810, MA02_G20750, MA05_G07190
